Secondary metabolism > phenolics > flavonoid biosynthesis > chalcones
Physcomitrium patens, MapMan bin assignment (MapMan store resource 542)

Identifier: 9.2.2.2
Parent bin: Secondary metabolism > phenolics > flavonoid biosynthesis
Child terms with annotated genes: Secondary metabolism > phenolics > flavonoid biosynthesis > chalcones > chalcone synthase activity (20)

Secondary metabolism > phenolics > flavonoid biosynthesis > chalcones > chalcone synthase activity (20):
- pp3c2_32400v3.1
- pp3c19_6320v3.1
- pp3c19_6250v3.1
- pp3c19_6330v3.1
- pp3c19_6240v3.1
- pp3c24_13120v3.1
- pp3c24_18010v3.1
- pp3c2_36170v3.1
- pp3c2_36290v3.1
- pp3c11_2990v3.1
- pp3c2_36350v3.1
- pp3c21_20650v3.1
- pp3c2_36540v3.1
- pp3c24_13090v3.1
- pp3c2_36410v3.1
- pp3c2_32320v3.1
- pp3c24_18000v3.1
- pp3c2_30620v3.1
- pp3c21_7690v3.1
- pp3c21_7660v3.1
